A KEGG organism pathway
Organism: Python bivittatus (Burmese python) (Eukaryotes > Animals > Reptiles > Squamata)
The steps and any description are KEGG's general ones. This genome's genes are matched to them by orthology.

## Interactions and regulation (reference wiring, genes placed by orthology)
- Key: -> activation, -| inhibition, => induced expression, =| repressed expression, --- binding, -+- dissociation, ..> indirect effect, -/- lost interaction, ... state change.
- LAMC3 group (LAMC3, LAMB4, LAMA2, LAMA1, LAMA3, LAMA4, LAMB1, LAMB3, LAMC1, LAMC2, 103063208 [LAMB2]) -> the complex of ITGB1 + ITGA3
- VCAM1 -> the complex of ITGA9/103063978 [ITGA9] + ITGB1
- FN1 -> the complex of ITGB1 + ITGA5
- FN1 -> the complex of ITGAV + ITGB1
- COL1A2 group (COL1A2, COL1A1, COL2A1, COL4A1, COL4A2, COL4A3, COL4A4, COL4A6, COL4A5, COL6A1, COL6A3, COL9A2, COL9A1, 103053334 [COL6A]) -> the complex of ITGB1 + ITGA1
- LAMC3 group -> the complex of ITGB1 + ITGA1
- COL1A2 group -> the complex of ITGA2 + ITGB1
- LAMC3 group -> the complex of ITGA2 + ITGB1
- CHAD -> the complex of ITGA2 + ITGB1
- RELN -> the complex of ITGB1 + ITGA3
- THBS3 group (THBS3, THBS4, THBS2, COMP, THBS1) -> the complex of ITGB1 + ITGA3
- LAMC3 group -> the complex of ITGB1 + ITGA6
- SPP1 -> the complex of ITGA9/103063978 [ITGA9] + ITGB1
- TNXB group (TNXB, TNC, TNR, TNN, 103058559 [TN]) -> the complex of ITGA9/103063978 [ITGA9] + ITGB1
- VCAM1 -> the complex of ITGB1 + ITGA4
- MADCAM1 -> the complex of ITGB1 + ITGA4
- CDH1 -> ITGB7
- C3 -> the complex of 103064159 [ITGAM] + ITGB2
- FGA/FGB/FGG -> the complex of 103064159 [ITGAM] + ITGB2
- FN1 -> ITGB1
- VTN -> ITGB1
- TNXB group -> ITGB1
- FBN1 -> the complex of ITGB1 + ITGA5
- DSPP -> the complex of ITGB1 + ITGA5
- SPP1 -> the complex of ITGB1 + ITGA5
- THBS3 group -> the complex of ITGB1 + ITGA5
- SPP1 -> the complex of ITGAV + ITGB1
- VTN -> the complex of ITGAV + ITGB1
- VTN -> the complex of ITGAV + ITGB3
- FN1 -> the complex of ITGAV + ITGB3
- VWF -> the complex of ITGAV + ITGB3
- SPP1 -> the complex of ITGAV + ITGB3
- COL1A2 group -> the complex of ITGA10 + ITGB1
- COL1A2 group -> the complex of ITGA11 + ITGB1
- LAMC3 group -> the complex of ITGB1 + ITGA7
- LAMC3 group -> the complex of ITGA6 + ITGB4
- FN1 -> the complex of ITGA4 + ITGB7
- FN1 -> the complex of ITGB1 + ITGA4
- SPP1 -> the complex of ITGB1 + ITGA4
- THBS3 group -> the complex of ITGB1 + ITGA4
- MADCAM1 -> the complex of ITGA4 + ITGB7
- VCAM1 -> the complex of ITGA4 + ITGB7
- C3 -> ITGB2
- FGA/FGB/FGG -> ITGB2
- VCAM1 -> ITGB2
- FGA/FGB/FGG -> ITGB2
- the complex of NPNT + FREM1 + FRAS1 -> ITGB1
- FN1 -> the complex of ITGA2B + ITGB3
- VWF -> the complex of ITGA2B + ITGB3
- THBS3 group -> the complex of ITGA2B + ITGB3
- FGA/FGB/FGG -> the complex of ITGA2B + ITGB3
- THBS3 group -> the complex of ITGAV + ITGB3
- VTN -> the complex of ITGAV + ITGB5
- IBSP -> the complex of ITGAV + ITGB5
- SPP1 -> the complex of ITGAV + ITGB5
- FGA/FGB/FGG -> the complex of ITGAV + ITGB3
- TGFB1 -> the complex of ITGAV + ITGB5
- SPP1 -> the complex of ITGA4 + ITGB7
- FN1 -> ITGB2
- VTN -> the complex of ITGA2B + ITGB3
- FN1 -> the complex of ITGB6 + ITGAV
- TNXB group -> the complex of ITGB6 + ITGAV
- FN1 -> the complex of ITGB8 + ITGAV
- DSPP -> the complex of ITGB6 + ITGAV
- TGFB1 -> the complex of ITGB6 + ITGAV
- TGFB1 -> the complex of ITGB8 + ITGAV
- CHAD group (LAMC3, CHAD, COL1A2, COL1A1, COL2A1, COL4A1, COL4A2, COL4A3, COL4A4, COL4A6, COL4A5, COL6A1, COL6A3, COL9A2, COL9A1, THBS3, THBS4, THBS2, COMP, FREM1, DSPP, FBN1, FGA, FGB, FGG, LAMB4, FN1, NPNT, LAMA2, LAMA1, TNXB, TNC, TNR, TNN, IBSP, LAMA3, LAMA4, LAMB1, LAMB3, LAMC1, LAMC2, RELN, SPP1, TGFB1, THBS1, C3, VCAM1, VTN, VWF, FRAS1, MADCAM1, CDH1, 103053334 [COL6A], 103058559 [TN], 103063208 [LAMB2]) -> the complex of ITGB1 group (ITGB1, ITGB2, ITGB3, ITGB4, ITGB5, ITGB6, ITGB7, ITGB8) + ITGA11 group (ITGA11, ITGA6, ITGA1, ITGA2, ITGA2B, ITGA3, ITGA4, ITGA5, ITGA7, ITGA9, ITGAL, ITGAV, ITGA10, 103063978 [ITGA9], 103064159 [ITGAM])
- the complex of ITGB1 group + ITGA11 group -> FLNA/FLNB; TLN2/TLN1; VCL; PXN; ACTN1/ACTN4; FERMT2/FERMT1/FERMT3; the complex of PARVG/PARVA/PARVB + LIMS1/LIMS2 + ILK; PTK2; SRC
- PXN -> ACTB/ACTG1
- VCL -> ACTB/ACTG1
- TLN2/TLN1 -> ACTB/ACTG1
- FLNA/FLNB -> ACTB/ACTG1
- the complex of PARVG/PARVA/PARVB + LIMS1/LIMS2 + ILK -> ACTB/ACTG1; ARHGEF6
- ARHGEF6 -> RAC1/RAC2/RAC3; CDC42
- CDC42 -> ACTB/ACTG1 (indirect effect)
- RAC1/RAC2/RAC3 -> ACTB/ACTG1 (indirect effect)
- ACTN1/ACTN4 -> ACTB/ACTG1
- SRC -> PIK3R2 group (PIK3R2, PIK3R3, PIK3R1, PIK3CB, PIK3CA, PIK3CD, 103063682 [PIK3CA_B_D])
- PIK3R2 group -> AKT2/AKT3/AKT1 (indirect effect)
- AKT2/AKT3/AKT1 -> MTOR (phosphorylation)
- PTK2 -> PIK3R2 group
- ILK -| GSK3B (phosphorylation)
- ILK -> AKT2/AKT3/AKT1 (phosphorylation)
- GSK3B -| CTNNB1 (phosphorylation)
- CTNNB1 -> CCND1/CCND3 (indirect effect)
- EGF group (EGF, VEGFC, VEGFD, HGF, IGF1, PDGFA, PDGFB, PGF, PDGFC, PDGFD, VEGFA, VEGFB, 103050803 [PGF]) -> EGFR group (EGFR, FLT1, FLT4, IGF1R, KDR, MET, PDGFRA, PDGFRB, 103057723 [FLT1])
- EGFR group --- NCK2
- NCK2 --- LIMS1/LIMS2

## Genes
- PIK3CB (103049546): phosphatidylinositol 4,5-bisphosphate 3-kinase catalytic subunit beta isoform [K00922; EC 2.7.1.153]
- PIK3CA (103050043): phosphatidylinositol 4,5-bisphosphate 3-kinase catalytic subunit alpha isoform [K00922; EC 2.7.1.153]
- PIK3CD (103061550): phosphatidylinositol 4,5-bisphosphate 3-kinase catalytic subunit delta isoform [K00922; EC 2.7.1.153]
- 103063682: phosphatidylinositol 4,5-bisphosphate 3-kinase catalytic subunit alpha isoform-like isoform X1 [K00922; EC 2.7.1.153]
- CTNNB1 (103061673): catenin beta 1 [K02105]
- PIK3R2 (103055280): phosphatidylinositol 3-kinase regulatory subunit beta [K02649]
- PIK3R3 (103065132): phosphoinositide-3-kinase regulatory subunit alpha/beta/delta [K02649]
- PIK3R1 (103065975): phosphatidylinositol 3-kinase regulatory subunit alpha isoform X1 [K02649]
- GSK3B (103066659): glycogen synthase kinase-3 beta isoform X1 [K03083; EC 2.7.11.26]
- VWF (103058879): von Willebrand factor [K03900]
- FGA (107326321): fibrinogen alpha chain [K03903]
- FGB (103052869): fibrinogen beta chain [K03904]
- FGG (103061920): fibrinogen gamma chain [K03905]
- C3 (103048059): complement C3 [K03990]
- EGF (103061516): epidermal growth factor [K04357]
- PDGFA (103066198): platelet-derived growth factor subunit A [K04359]
- EGFR (103050691): epidermal growth factor receptor isoform X1 [K04361; EC 2.7.10.1]
- PDGFRA (103067713): platelet-derived growth factor receptor alpha [K04363; EC 2.7.10.1]
- RAC1 (103055010): ras-related C3 botulinum toxin substrate 1 [K04392]
- CDC42 (103053939): cell division control protein 42 homolog isoform X1 [K04393]
- FLNA (103063627): filamin-A [K04437]
- AKT2 (103055559): RAC-beta serine/threonine-protein kinase [K04456; EC 2.7.11.1]
- AKT3 (103058510): RAC-gamma serine/threonine-protein kinase isoform X1 [K04456; EC 2.7.11.1]
- AKT1 (103061866): RAC-alpha serine/threonine-protein kinase [K04456; EC 2.7.11.1]
- CCND1 (103066913): G1/S-specific cyclin-D1 [K04503]
- THBS3 (103049428): thrombospondin 2/3/4/5 [K04659]
- THBS4 (103057878): thrombospondin 2/3/4/5 [K04659]
- THBS2 (103065576): thrombospondin 2/3/4/5 [K04659]
- COMP (103067390): thrombospondin 2/3/4/5 [K04659]
- IGF1R (103049336): insulin-like growth factor 1 receptor [K05087; EC 2.7.10.1]
- PDGFRB (103051588): platelet-derived growth factor receptor beta [K05089; EC 2.7.10.1]
- FLT1 (103048455): vascular endothelial growth factor receptor 1 [K05096; EC 2.7.10.1]
- 103057723: vascular endothelial growth factor receptor kdr-like [K05096; EC 2.7.10.1]
- FLT4 (103068185): vascular endothelial growth factor receptor 3-like [K05097; EC 2.7.10.1]
- KDR (103063796): kinase insert domain protein receptor [K05098; EC 2.7.10.1]
- MET (103067929): hepatocyte growth factor receptor isoform X2 [K05099; EC 2.7.10.1]
- VEGFA (103060055): vascular endothelial growth factor A [K05448]
- VEGFB (103062159): vascular endothelial growth factor A [K05448]
- VEGFC (103050857): vascular endothelial growth factor C/D [K05449]
- VEGFD (103066682): vascular endothelial growth factor C/D [K05449]
- PDGFC (103051428): platelet derived growth factor C/D [K05450]
- PDGFD (103065334): platelet derived growth factor C/D [K05450]
- IGF1 (103062109): insulin-like growth factor I isoform X1 [K05459]
- HGF (103063662): hepatocyte growth factor [K05460]
- LAMC1 (103051961): laminin, gamma 1 [K05635]
- LAMB1 (103059637): laminin, beta 1 [K05636]
- LAMA2 (103051723): laminin, alpha 1/2 [K05637]
- LAMA1 (103061662): laminin, alpha 1/2 [K05637]
- CDH1 (103048275): cadherin-1 [K05689]
- ACTB (103050159): actin-like protein 8 [K05692]
- ACTG1 (103063147): actin, cytoplasmic 2 [K05692]
- ACTN1 (103053907): actinin alpha 1/4 [K05699]
- ACTN4 (103054269): actinin alpha 1/4 [K05699]
- VCL (103065712): vinculin [K05700]
- SRC (103068084): proto-oncogene tyrosine-protein kinase Src [K05704; EC 2.7.10.2]
- FN1 (103048603): fibronectin isoform X4 [K05717]
- ITGAL (103063786): integrin alpha L [K05718]
- ITGB1 (103060558): integrin beta 1 [K05719]
- PTK2 (103060776): focal adhesion kinase 1 isoform X1 [K05725; EC 2.7.10.2]
- ARHGEF6 (103061511): Rho guanine nucleotide exchange factor 6 [K05729]
- PXN (103058546): paxillin [K05760]
- COL1A2 (103053762): collagen type I alpha [K06236]
- COL1A1 (103055359): collagen type I alpha [K06236]
- COL4A1 (103050392): collagen type IV alpha [K06237]
- COL4A2 (103053883): collagen type IV alpha [K06237]
- COL4A3 (103056355): collagen type IV alpha [K06237]
- COL4A4 (103056584): collagen type IV alpha [K06237]
- COL4A6 (103056708): collagen type IV alpha [K06237]
- COL4A5 (103057504): collagen type IV alpha [K06237]
- COL6A1 (103051121): collagen alpha-1(VI) chain [K06238]
- 103053334: collagen alpha-6(VI) chain-like [K06238]
- COL6A3 (103065050): collagen alpha-3(VI) chain isoform X13 [K06238]
- LAMA3 (103049345): laminin subunit alpha-3 [K06240]
- LAMA4 (103058868): laminin, alpha 4 [K06241]
- 103063208: laminin subunit beta-4-like [K06243]
- LAMB3 (103060496): laminin, beta 3 [K06244]
- LAMB4 (103061084): laminin, beta 4 [K06245]
- LAMC2 (103051722): laminin, gamma 2 [K06246]
- LAMC3 (103065626): laminin, gamma 3 [K06247]
- CHAD (103062184): chondroadherin [K06248]
- RELN (103057030): reelin [K06249; EC 3.4.21.-]
- SPP1 (103051467): osteopontin [K06250]
- VTN (103059864): vitronectin [K06251]
- TNXB (103054522): tenascin [K06252]
- 103058559: tenascin [K06252]
- TNC (103062815): tenascin [K06252]
- TNR (103065293): tenascin [K06252]
- TNN (103067140): tenascin [K06252]
- IBSP (103067946): integrin binding sialoprotein [K06253]
- TLN2 (103057646): talin [K06271]
- TLN1 (103066964): talin [K06271]
- ILK (103059609): integrin-linked protein kinase [K06272; EC 2.7.11.1]
- PARVG (103048977): parvin [K06275]
- PARVA (103054724): parvin [K06275]
- PARVB (103063552): parvin [K06275]
- 103064159: integrin alpha M [K06461]
- ITGB2 (103050081): integrin beta 2 [K06464]
- ITGA2B (103054796): integrin alpha 2B [K06476]
- ITGA1 (103067784): integrin alpha 1 [K06480]
- ITGA2 (103048386): integrin alpha 2 [K06481]
- ITGA3 (103048286): integrin alpha 3 [K06482]
- ITGA4 (103059886): integrin alpha 4 [K06483]
- ITGA5 (103062319): integrin alpha-5 [K06484]
- ITGA6 (103053454): integrin alpha 6 [K06485]
- ITGAV (103060270): integrin alpha V [K06487]
- ITGB3 (103060352): integrin beta-3 [K06493]
- ITGB4 (103048232): integrin beta 4 [K06525]
- VCAM1 (103050517): LOW QUALITY PROTEIN: vascular cell adhesion protein 1 [K06527]
- ITGA7 (103064537): integrin alpha 7 [K06583]
- ITGA9 (103057028): integrin alpha 9 [K06585]
- 103063978: integrin alpha 9 [K06585]
- ITGA10 (103049358): integrin alpha 10 [K06586]
- ITGA11 (103060809): integrin alpha 11 [K06587]
- ITGB5 (103054002): integrin beta 5 [K06588]
- ITGB6 (103067112): integrin beta 6 [K06589]
- ITGB7 (103048661): integrin beta 7 [K06590]
- ITGB8 (103061708): integrin beta 8 [K06591]
- MADCAM1 (112541162): mucosal vascular addressin cell adhesion molecule 1 [K06779]
- NPNT (103063348): nephronectin [K06824]
- FBN1 (103048648): fibrillin 1 [K06825]
- MTOR (103053332): serine/threonine-protein kinase mTOR isoform X3 [K07203; EC 2.7.11.1]
- RAC2 (103057074): ras-related C3 botulinum toxin substrate 2 [K07860]
- RAC3 (103065986): ras-related C3 botulinum toxin substrate 3 [K07861]
- COL9A2 (103059142): collagen type IX alpha [K08131]
- COL9A1 (103059269): collagen type IX alpha [K08131]
- CCND3 (103060947): G1/S-specific cyclin-D3 [K10152]
- TGFB1 (103064413): transforming growth factor beta-1 [K13375]
- THBS1 (103054107): thrombospondin 1 [K16857]
- 103050803: placenta growth factor [K16859]
- PGF (103067148): placenta growth factor [K16859]
- FERMT1 (103067307): fermitin family homolog 1 isoform X2 [K17082]
- FERMT2 (103052503): fermitin family homolog 2 isoform X1 [K17083]
- FERMT3 (103063601): kindlin 3 [K17084]
- PDGFB (103054969): platelet-derived growth factor subunit B [K17386]
- COL2A1 (103059733): collagen type II alpha [K19719]
- NCK2 (103048957): NCK adaptor protein 2 [K19862]
- LIMS1 (103049966): LIM and senescent cell antigen-like-containing domain protein 1 isoform X2 [K23354]
- LIMS2 (103067363): LIM and senescent cell antigen-like-containing domain protein 2 isoform X3 [K23354]
- FRAS1 (103066298): extracelluar matrix protein FRAS1 [K23379]
- FREM1 (103049673): FRAS1-related extracelluar matrix protein 1/2 [K23380]
- DSPP (103067409): dentin sialophosphoprotein [K23573]
- FLNB (103064197): filamin-B [K27392]

The pathway described above: Integrin signaling - Python bivittatus (Burmese python)
KEGG pathway pbi04518
